Serotonin receptor 2 and ELK-SRF/GATA4 signaling (part 1 of 2)
Organism: Bos taurus. WikiPathways WP732.
This pathway was inferred from Homo sapiens pathway WP732.gpml (WP732_r137461) with a 95.0% conversion rate.
Classified as: serotonin signaling pathway; neuron

This pathway depicts the downstream signaling of serotonin via receptors 2A, 2B, and 2C, resulting in the activation of ELK-SRF and GATA4.

Proteins on this pathway have targeted assays available via the CPTAC Assay Portal

Interactions:
- Serotonin leads to HTR2B (dashed line; Regulation serotonin --+> HTR2B; 11487658 (CellType: neural) However, 5-HT has also been found to promote the development of enteric neurons and to enhance their extension of neurites by stimulating 5-HT 2B receptors (Fiorica-Howells et al., 2000 ).; PMID 11487658)
- HTR2C needs Serotonin (dashed line; Regulation serotonin --+> HTR2C; 14988405 The 5-hydroxytryptamine type 2A (5-HT(2A)) receptor and the 5-HT(2C) receptor are closely related members of the G-protein-coupled receptors activated by serotonin that share very similar pharmacological profiles and cellular signaling pathways. 8626761 (CellLineName: 3T3) In related experiments with cells that stably overexpress 5-HT2aR, serotonin also increased PI turnover as well as the secretion of APPs, indicating that DNF is a nonselective agonist of both 5-HT2aR and 5-HT2cR (data not shown).; PMID 14988405, 8626761)
- HTR2A needs Serotonin (Direct Regulation serotonin --+> HTR2A; 8808177 (Organ: blood vessel, CellType: neural) Stimulation of the 5-HT2A receptors by serotonin has been reported to exert an excitatory effect on neocortical neurons in rats and mice, to facilitate ischaemia-induced release of excitatory amino acids and to mediate the vasomotor constrictor component of the response of blood vessels to 5-HT. 5-HT2A receptor antagonists have, therefore, been proposed as potential protectants against the effects of cerebral ischaemia. 14654098 (Organ: hippocampal, CellType: neural) High doses of 5-HT also recruited both 5-HT2 and 5-HT3 receptors, causing an increase in the rate and amplitude of sIPSCs. cOA (1 microM), in the presence of Y 25130, failed to potentiate the 5-HT2 receptor induced enhancement of sIPSCs. 11157082 Since 5-HT enhances GABA release ( Liu and Alreja 1997 ), 5-HT2A receptor blockade of clozapine may directly reduce pallidal GABA release. 10431683 Mirtazapine is an atypical antidepressant with alpha 2 adrenergic antagonist and serotonin 5-HT2 and 5-HT3 receptor-blocking activity. 8627578 Neomycin (3 mM) inhibited maximal 5-HT-induced contraction by approximately 50% without inhibiting [3H]5-HT binding to 5-HT2A receptors. 9016798 (Tissue: crypt) Superfusing 5-HT (10 microM) in the bath solution increased both K+ and Cl- currents, which were antagonized by the presence of ketanserin (1 microM), a selective 5-HT2A antagonist, in the bath solution. 9272731 (Tissue: mesangia) The L-type channel blocker verapamil, however, dose-dependently (0.1-10 microM) and specifically inhibited 5-HT-elicited Ca2+ signals by interference with binding of 5-HT to 5-HT2A receptors. 5-HT-mediated Ca2+ release was reduced by 80% when protein kinase C was activated by the phorbolester TPA (0.1 microM).; PMID 8808177, 11157082, 14654098, 10431683, 8627578, 9016798, 9272731)
- HTR2B -- GNAQ (Binding GNAQ ---- HTR2B; 12810613 (Organ: heart) We have generated transgenic mice overexpressing the Gq-coupled 5-HT2B receptor specifically in heart. 12738797 (CellType: cardiomyocyte) Using cultured cardiomyocytes and 5-hydroxytryptamine (5-HT)2B-receptor knockout mice as an animal model of dilated cardiomyopathy, for the first time we show that serotonin via the Gq-coupled 5-HT2B-receptor protect cardiomyocytes against serum deprivation-induced apoptosis as manifested by DNA fragmentation, nuclear chromatin condensation, and TUNEL labeling.; PMID 12810613, 12738797)
- PLC needs GNAQ (DirectRegulation GNAQ --+> PLC; 12524221 The AT1 receptor coupled to Gq leads to phospholipase C (PLC) activation and, in turn, production of inositol-1,4,5-triphosphate (IP3) and diacylglycerol, followed by Ca2+ mobilization and protein kinase C (PKC) activation.; PMID 12524221)
- 1,4,5-Insp3 needs PLC (MolSynthesis PLC --+> 1,4,5-Insp3; 12917107 (Tissue: lens) Previous pharmacological evaluation of these sheep lens cultures indicated the presence of purinergic receptors ( 6 ); therefore, it was suspected that ATP activated a purinergic receptor-signaling pathway resulting in the activation of PLC generating IP3 and diacylglycerol. 11171588 As reported previously ( 1 ) an inhibitor of phospholipase C (PLC), U-73122 (2.5 أƒآƒأ‚آ¯أƒآ‚أ‚آ؟أƒآ‚أ‚آ½M), which inhibits IP3 production, significantly reduced spontaneous Ca2+ transients ( P < 0.05). 10199807 (Tissue: epithelia, CellLineName: cf) The P2Y2 receptor is a G protein-coupled receptor that activates the phospholipase C-dependent generation of inositol 1,4,5-trisphosphate and intracellular Ca2+ mobilization ( 5 , 35 ). 9973202 (CellLineName: H345) Binding of bombesin to its receptor in H345 cells is known to induce phospholipase C-mediated formation of the second messengers DAG and inositol 1,4,5-trisphosphate, which activate classic and novel isoforms of PKC and mobilize Ca 2+ , respectively (8 , 34 , 35) . 10706116 Activated phospholipase C metabolizes phosphatidylinositol bisphosphate to produce diacylglycerol and inositol 1,4,5-trisphosphate (7 , 8) . 16760378 (Organ: lung) PLC activation induces protein kinase C (PKC) activation and inositol 1,4,5-trisphosphate (IP 3 ) generation, which serve to increase intracellular Ca 2+ and sensitize and activate the cell's contractile machinery [ 19 , 20 ]. 12193412 (Organ: renal) Activation of phospholipase C increases the hydrolysis of PIP 2 to produce diacylglycerol and inositol 1,4,5-trisphosphate (IP 3 ). 9569230 (Tissue: glia) According to this model, mechanical stimulation of a cell activates both Ca2+-conducting channels, which allow the influx of extracellular Ca2+, and PLC, which generates IP3 in the stimulated cell.; PMID 12917107, 11171588, 10199807, 9973202, 10706116, 16760378, 12193412, 9569230)
- 1,4,5-Insp3 leads to ITPR1 (Direct Regulation 1,4,5-Insp3 --+> ITPR1; 11017917 (CellType: myocyte) IP3 releases Ca2+ from intracellular stores by opening specific Ca2+ channels (IP3R). 12621039 (Organ: cerebellar, CellType: Brain Stem, CellLineName: ng108-15) It has been reported that IP3 binding to the IP3R is not cooperative ( 31 , 33 ), and the same property holds true for the wild-type receptor and all of the mutant receptors except D1-223 expressed in R23-11 cells (Table I ).; PMID 11017917, 12621039)
- Calcium needs ITPR1 (MolTransport ITPR1 --+> CALCIUM; 10096607 Inositol 1,4,5-trisphosphate receptors (IP3R) are mediators of second messenger-induced intracellular calcium release. 12491767 IP3receptor (IP3R) works as an IP3 induced Ca2+ release channel and requires IP3 and Ca2+ as coagoinist. 7533300 (Tissue: skeletal muscle) Disrupting the IP3R-FKBP12 interaction increases Ca2+ flux through IP3R, an effect that is reversed by added FKBP12. 15201137 (Tissue: skeletal) Agonist-induced increase in gene expression and calcium release were blocked by the InsP(3)R inhibitors 2-aminoethoxydiphenyl borate and xestospongin C.; PMID 10096607, 12491767, 7533300, 15201137)
- Calcium leads to RASGRP1 (Direct Regulation CALCIUM --+> RASGRP1; 11503142 CalDAG-GEFI and CalDAG-GEFII (identical to RasGRP) are novel, brain-enriched guanine nucleotide exchange factors (GEFs) that can be stimulated by calcium and diacylglycerol and that can activate small GTPases, including Ras and Rap1, molecules increasingly recognized as having signaling functions in neurons.; PMID 11503142)
- Calcium leads to RASGRF1 (Direct Regulation CALCIUM --+> RASGRF1; 8756648 We have recently shown that the neuronal exchange factor p140 Ras-GRF becomes activated in vivo in response to elevated calcium levels.; PMID 8756648)
- RAS (NRAS, HRAS, KRAS) needs RASGRP1 (dashed line; Regulation RASGRP1 --+> Ras; 11120810 (CellType: t cell, CellLineName: JURKAT) RasGRP can mediate Ras activation in response to TCR cross-linking in Jurkat T cells and RasGRP overexpression enhances TCR-mediated activation of ERK ( 23 ). 14532295 (CellType: keratinocyte) This result suggests that, although RasGRP1 can directly activate Ras in response to phorbol esters, PKC is still required for the downstream stimulation of the Raf/MEK/ERK pathway. 12070163 (CellType: t cell) Activated RasGRP ( 34 , 35 ) and PKCeta ( 36 , 37 ) in turn stimulate the Ras-ERK-AP-1 and NFkappaB pathways, respectively. 15604236 (CellType: keratinocyte) TPA may activate PLCe through Ras activation, which is mediated by RasGRP1, a TPA-regulated Ras-specific guanine nucleotide exchange factor (GEF) expressed in keratinocytes (13) . 10807788 (CellType: t cell) Here we show that RasGRP, a Ras activator that contains calcium-binding EF hands and a DAG-binding domain, is expressed in T cells. 12782630 Sos and RasGRP proteins are involved in linking the activation of membrane or cytoplasmic tyrosine kinases with the stimulation of Ras GTPases ( 8 ). 10777559 Both Ras-GRF and Ras-GRP/CalDAG-GEFII activate Ras and R-Ras; therefore, these GEFs appear to have two pathways for activation of JNK . 14970203 (CellLineName: WEHI 231) This could be due to synergy between RasGRP1-mediated Ras activation and parallel BCR-initiated signaling pathways not involving Ras activation.; PMID 14970203, 11120810, 14532295, 12070163, 15604236, 10807788, 12782630, 10777559)
- RAF1 needs RAS (NRAS, HRAS, KRAS) (Direct Regulation Ras --+> RAF1; PMID 8710867, 9669024)
- MAP2K2 needs RAF1 (Prot Modification RAF1 --+> MAP2K2; 10026206 Use of the specific MEK1/2 inhibitor, PD98059, which prevents Raf-mediated activation of MEK1/2 ( 42 ), allowed us to evaluate the role of the MEK/ERK pathway in CD40-mediated induction of IL-1eta and TNFalpha synthesis. 11124968 (CellType: promyelocyte) PMA-induced ERK activation is through a kinase cascade that requires Raf-1-dependent phosphorylation of MEK1/2 on serines 217 and 221 and MEK1/2-dependent phosphorylation of ERK1/2 on threonine 202 and tyrosine 204 ( 26 , 27 ). 7499206 PD 098059 inhibited the activation of MAPKK2 by Raf with a much higher IC value (50 أƒآƒأ‚آ¯أƒآ‚أ‚آ؟أƒآ‚أ‚آ½M) and did not inhibit the phosphorylation of other Raf or MEK kinase substrates, indicating that it exerts its effect by binding to the inactive form of MAPKK1. 11296227 (CellLineName: Sf9) Immunoprecipitated endogenous Raf-1 can phosphorylate MEK1 and -2 in vitro ( Howe et al ., 1992 ; Kyriakis et al ., 1992 ; Marais et al ., 1998 ) and the Raf/MEK/ERK cascade can be reconstituted in vitro using proteins expressed in Sf9 cells ( Macdonald et al ., 1993 ). 7797459 (CellType: fibroblast, CellLineName: PC 12) MEK1 and -2 are activated not only by Raf-1 and B-Raf ( 19 , 20 ) but also by the Mos protooncogene product( 21 , 22 ) , MEK kinase 1 (MEKK1) ( ) ( 23 ) , and other probably distinct, growth factor-stimulated activities( 24 , 25 ) .; PMID 10026206, 11124968, 7499206, 11296227, 7797459)
- MAP2K1 needs RAF1 (Prot Modification RAF1 --+> MAP2K1; 10693929 (Tissue: cortex, CellType: neural, CellLineName: PC 12) PD098059 blocks activation of MEK1 by Raf (Dudley et al., 1995 ) and reduces NGF-induced differentiation in PC12 cells (Alessi et al., 1995 ; Pang et al., 1995 ), as well as BDNF-induced phosphorylation of extracellular signal-regulated kinase 2 in cortical neurons (Finkbeiner et al., 1997 ). 9885231 (CellType: leukocyte) In turn, Ras activates the serine/threonine kinase Raf. 11 Upon activation, Raf phosphorylates MEK1 and MEK2.; PMID 10693929, 9885231)
- MAPK1 needs MAP2K2 (Prot Modification MAP2K2 --+> MAPK1; 12225966 (Tissue: muscle) We have recently reported that inhibition of muscle MAPKK1/2 (MEK1/2) abolishes isoproterenol-stimulated NKCC activity and ERK1/2 phosphorylation ( 31 ). 12393899 (Tissue: cortex, CellType: neural) To inhibit the ERK1/2 pathway, we applied PD98059, an inhibitor of MKK1 and MKK2 ( 30 ), which are upstream kinases that phosphorylate and activate ERK1/2.; PMID 12225966, 12393899)
- MAPK3 needs MAP2K2 (Prot Modification MAP2K2 --+> MAPK3; 12730329 Two upstream dual specificity enzyme kinases MEK1/MEK2 (MAPKKs) phosphorylate threonine and tyrosine residues of ERK1/2 and initiate an ultrasensitive downstream phosphorylation cascade ( 25 ). 12496361 (Tissue: nerve, CellType: neural) Activated Ras associates with Raf that phosphorylates and activates the mitogen-activated protein (MAP) kinase kinases MEK1 and MEK2, which in turn phosphorylate the MAP kinases ERK1 and ERK2. 12832465 All together, these results indicated that MEK2 is not essential for cell proliferation and ERK1/ERK2 activation in response to mitogens. 12584202 Because MEK1/2 phosphorylates and activates p42/p44MAPK, the inhibitor would be expected to inhibit the phosphorylation of p42/p44MAPK and their downstream targets. 10650934 Cells were pretreated for 30 min with 10 أƒآƒأ‚آ¯أƒآ‚أ‚آ؟أƒآ‚أ‚آ½ M PD98059, an inhibitor of MEK1 and -2, the MAPK kinases that are responsible for activation of ERK1 and -2. 11238126 (CellLineName: AML) MEK-1/2 activation correlated with ERK-1/2 activation in 7 of 14 AML cell lines and 2 of 5 CML cell lines. 9927426 (CellType: fibroblast, CellLineName: PC 12) Both p42 and p44MAPK are activated by dual phosphorylation on a threonine and a tyrosine residue, achieved by the dual-specificity kinase MKK1/2. 11983682 (Organ: hippocampal, CellType: neural) Hippocampal neurons were treated with UO126, an inhibitor of MEK1 and MEK2, which can activate ERK1 and ERK2.; PMID 12730329, 12496361, 12832465, 12584202, 10650934, 11238126, 9927426, 11983682)
- MAPKAPK2 needs MAPK1 (Prot Modification MAPK1 --+> MAPKAPK2; 14688255 This co-expression system was used previously in our laboratory to activate GST-RSK CTD ( 21 ), and ERK2 has been reported to activate MK2 ( 26 ). 8995385 (CellType: leukocyte) First, LY294002, which inhibited Erk-1 and 2 but not p38, failed to inhibit MAPKAPK-2. 8900202 (CellLineName: Pam 212) MBP is an efficient substrate for ERK1 and ERK2, whereas GST-cJun (1-169) includes the activating phosphorylation sites Ser-63 and Ser-73, which have been shown to be phosphorylated by SAPK/JNK but not by ERK1, ERK2, or p38 HOG1 ( 3 ). 2 Similarly, hsp27 is an efficient substrate for MAPKAPK2, which in turn is predominantly activated by p38 HOG1, although MAPKAPK2 can also be phosphorylated in vitro by ERK1 and ERK2 ( 29 , 30 ). -- Fig. 2. 14499342 (CellType: neutrophil) ERK phosphorylated MK2 in vitro and activated MK2 in f-methionyl-leucyl-phenylalanine (FMLP)-stimulated neutrophils. 8846784 (CellLineName: KB) In contrast, full-length GST-MAPKAP kinase-2 was phosphorylated at Thr25 (and not activated) by p42 MAPK, suggesting a role for the N-terminal domain in specifying activation by RK in vivo. 10625698 (Organ: ventricle, CellType: myocyte) Activated MAPK interacts with a number of downstream targets, including the p90 ribosomal S6 kinase (p90 Rsk ) ( 19 ) and MAPK-activated protein kinase-2 (MAPKAP-K2 ) ( 20 , 21 ), which are activated by ERK1/2 and p38 MAPK , respectively. 11463795 (Tissue: skeletal muscle, CellType: adipocyte) With respect to alternative non-PLD/PA mechanisms whereby ERK could conceivably activate PKC-eta/ , it has been reported that ERK-activated MAPK-activated kinase-2 ( 34 , 35 ) and MSK-1 ( 36 ) can act like PDK-1 and/or PDK-2 and phosphorylate PKB on serine 308 and threonine 473 residues.; PMID 14688255, 8995385, 8900202, 14499342, 8846784, 10625698, 11463795)
- GATA4 needs MAPK1 (Prot Modification MAPK1 --+> GATA4; 14729955 (CellType: cardiomyocyte) Collectively, these data indicate that ERK2-mediated phosphorylation of serine 105 in GATA4 directly influences DNA binding activity. 15967790 GATA-4 also is phosphorylated by ERK in cardiomyocytes ( 27 ). 12446726 (Organ: heart, CellType: myocyte) Activation of MEK1/ERK1/ERK2 either by agonist stimulation or by expression of a constitutively active form of MEK1 results in phosphorylation of GATA-4 at serine residue 105 ( 38 ). 12239105 (Organ: heart) GATA4 transcriptional activity is stimulated through phosphorylation by ERK1/2 and p38 MAPK, although phosphorylation by GSK3? negatively regulates GATA4 activity. 11827958 (Organ: heart, Tissue: muscle) ERK inhibition with PD98059 (20 ?أƒآƒأ‚آ¯أƒآ‚أ‚آ؟أƒآ‚أ‚آ½ M ) slightly decreased p38-induced GATA-4 binding to BNP gene. 12724418 (Organ: heart, Tissue: muscle, CellLineName: HL-1) Activation of MEK1/ERK1/ERK2 either by agonist stimulation or by expression of a constitutively active form of MEK1 results in phosphorylation of GATA-4 at serine residue 105 ( 38 ).; PMID 14729955, 15967790, 12446726, 12239105, 11827958, 12724418)
- ELK1 needs MAPK1 (Prot Modification MAPK1 --+> ELK1; 10463587 MAP kinase (MAPK/ERK) phosphorylates Elk-1, which is part of the ternary complex factor that binds to the serum response element in the fos promotor; JNK phosphorylates c-Jun, Elk-1, and ATF-2; and p38 kinase phosphorylates both ternary-complex-factor /Elk-1 and ATF-2. 11520792 (CellType: monocyte) TCFs, such as Elk-1, Sap-1, and Fli-1, are targets of the MAPK pathway. 36 , 37 Our data indicated that phosphorylation of Elk-1 by the MEK-ERK1/2 pathway induces Egr-1 expression in LPS-stimulated monocytes and subsequent TF gene expression. 11812784 (Organ: renal, Tissue: stroma, CellType: b cell, CellLineName: JEG3) Activated ERK1/2 phosphorylated Elk-1, which involves in the induction of the growth-related genes, suggesting that stimulative effects of low-dose irradiation were mediated by ERK1/2 activation. 11090049 (Organ: umbilical vein, Tissue: smooth muscle, CellType: fibroblast) Therefore, it has been proposed that Elk1-dependent gene activation can occur independently of SRE/SRF if it can bind to the promoter efficiently. 50 This proposition is supported by the finding that the phosphorylation of Elk1 by ERK2 increases its ability to bind to DNA without interacting with SRF 54 , 55 and by the fact that Elk1 binding is facilitated in transfection experiments with a reporter gene containing multiple high-affinity Elk1 binding sites 40 , 56 or phosphorylation in its C-terminus. 55 , 57 Even though the 9E3/cCAF promoter does not contain an SRE, Elk1 binds to the Elk1 elements and activates transcription, suggesting that thrombin-induced Elk1 activation does not require cooperation with SRF.; PMID 10463587, 11520792, 11812784, 11090049)
- SRF needs MAPKAPK2 (Prot Modification MAPKAPK2 --+> SRF; 10318869 MAPKAP Kinase 2 Phosphorylates Serum Response Factor in Vitro and in Vivo * Olaf Heidenreich , Armin Neininger أƒآƒأ‚آ¯أƒآ‚أ‚آ؟أƒآ‚أ‚آ½ ** , Gerhard Schratt , Raymund Zinck أƒآƒأ‚آ¯أƒآ‚أ‚آ؟أƒآ‚أ‚آ½ || , Michael A. 12808055 MAPKAP kinase 2 phosphorylates serum response factor in vitro and in vivo.; PMID 10318869, 12808055)
- SRF -- ELK4 (Binding ELK4 ---- SRF; PMID 11846562, 11406578)
- ELK1 -- SRF (Binding ELK1 ---- SRF; 11053438 (Tissue: serum) Activation of Transcription Factor Elk1 during Thapsigargin-induced pip92 Expression-- Previous studies have shown that serum response element (SRE ) present in the pip92 promoter can interact with recombinant serum response factor (SRF ) and Elk1 proteins forming a tertiary complex ( 16 , 25 ). 11839761 (Tissue: serum) When phosphorylated by ERK2, Elk-1 forms a complex with the serum response factor and binds the serum response promoter element to enhance transcription from the c- fos promoter. 10477597 Also, they phosphorylate Elk1, which interacts with the serum response factor and participates in c- fos activation (reviewed in Refs. 18 and 19 ). 12600988 First, it has been concluded from many transfection (permanent and transient) experiments that the serum response factor-ELK1 complex, likely also including the nearby AP-1 proteins, is required for the optimal transcriptional response to growth factors and to phorbol esters (TPA ). 11245588 The three MAP kinase pathways regulate AP-1 activity both by increasing the transcription of the jun and fos genes and by phosphorylation of newly synthesized AP-1 transcription complexes. c-Fos gene transcription is activated by the cooperative interaction of Elk-1 with the serum response factor (SRF).; PMID 11053438, 11839761, 10477597, 12600988, 11245588)
- MAPKAPK2 needs MAPK3 (Prot Modification MAPK3 --+> MAPKAPK2; 7592979 In this article we use a recombinant glutathione S -transferase (GST)-MAPKAP kinase 2-fusion protein and various mutants to study the mechanism of activation of MAPKAP kinase 2 by p44 (ERK1) and p38/40 (RK) in vitro . 10753939 The ERK1 and ERK2 activator, MEK1 , has also been observed to activate MAPKAPK2 ( 58 ).; PMID 7592979, 10753939)
- GATA4 needs MAPK3 (Prot Modification MAPK3 --+> GATA4; 10788492 (Organ: heart, CellType: myocyte) In this regard, it is noteworthy that GATA-4 protein has multiple ERK1/2 phosphorylation sites ( 31 ). 14681544 (CellType: cardiomyocyte) In cardiomyocytes, GATA-4 activity is positively regulated via phosphorylation at serine 105 by mitogen-activated kinases (MAPK), ERK1/ERK2, and p38 MAPK ( 90 , 91 ).; PMID 10788492, 14681544)
- ELK4 needs MAPK3 (Prot Modification MAPK3 --+> ELK4; 9130707 Sap-1a is phosphorylated by ERK-1.; PMID 9130707)
- ELK1 needs MAPK3 (Prot Modification MAPK3 --+> ELK1; 11463794 (CellLineName: COS-7) A, phosphorylation of Elk1 by HA-ERK1 and HA-ERK1b. 12498787 Since Erk1 and Erk2 regulate transcription from the Fos serum response element (SRE) by phosphorylating the ternary complex factors Elk-1 and SAP-1 ( Treisman, 1995 ), we examined the effect of integrin ligation on the Fos SRE. 12032150 (Organ: kidney, CellLineName: Madin Darby) In the nucleus, activated ERK1/2 continuously phosphorylate Elk-1, leading to the prolonged expression of c- fos , which results in the expression of several genes such as matrix metalloproteinase (mmp)-9 ; MMP-9 activity is required for the induction of the cell motility response. 11297525 (Tissue: marrow) In addition, the activation of ERK1/2 correlated with increased activation of the downstream transcription factor Elk-1. 11782488 (Tissue: cortex, CellType: neural, CellLineName: PC 12) It was also reported that BMK1 activation is required for neurotrophin stimulation of MEF2C in both cortical neurons and PC12 cells, distinct from ERK1/2-induced activation of Elk1 and CREB transcription factors ( 30 ). 11751459 (Tissue: lymph, CellLineName: reh) On bryo 1 treatment, the activity of ERK2 (p42) rapidly increased, with ERK1 (p44) protein levels remaining constant. p44/42 immunoprecipitates from lysates of bryo 1-treated cells had increased their ability to phosphorylate the transcription factor Elk-1. 10024371 (Organ: liver, Tissue: fat, CellType: eosinophil, CellLineName: CWSV1) Induction of the SRE occurs upon formation of a ternary complex with serum response factor, p62 TCF , and the SRE. 118 ERK1/2 was shown to phosphorylate p62 TCF (also known as elk-1 or SAP-1), resulting in enhanced ternary complex formation. 119 Thus, the SRE present in the c- fos promoter may be regulated by angiotensin II??????stimulated ERK1/2 phosphorylation of p62 TCF , as shown for EGF. 119 Activation of ERK1/2 requires activation of Ras and Raf, events that are regulated by tyrosine phosphorylation.; PMID 11463794, 12498787, 12032150, 11297525, 11782488, 11751459, 10024371)